A KEGG organism pathway
Organism: Caldichromatium japonicum (Prokaryotes > Bacteria > other Gammaproteobacteria > Caldichromatium)
Derived from the reference map by orthology, which does not show that the pathway is active here.

Reaction sequence 1
Step 1: Pyruvate + Thiamin diphosphate => 2-(alpha-Hydroxyethyl)thiamine diphosphate. Pyruvate + Thiamin diphosphate <=> 2-(alpha-Hydroxyethyl)thiamine diphosphate + CO2 (R00014, EC 1.2.4.1). Catalysed by pyruvate dehydrogenase E1 component: aceE (GWK36_08085).
Step 2: 2-(alpha-Hydroxyethyl)thiamine diphosphate + Enzyme N6-(lipoyl)lysine <=> [Dihydrolipoyllysine-residue acetyltransferase] S-acetyldihydrolipoyllysine + Thiamin diphosphate (R03270, EC 1.2.4.1). Catalysed by pyruvate dehydrogenase E1 component: aceE.
Step 3: [Dihydrolipoyllysine-residue acetyltransferase] S-acetyldihydrolipoyllysine => Acetyl-CoA + Enzyme N6-(dihydrolipoyl)lysine. Acetyl-CoA + Enzyme N6-(dihydrolipoyl)lysine <=> CoA + [Dihydrolipoyllysine-residue acetyltransferase] S-acetyldihydrolipoyllysine (R02569, EC 2.3.1.12). Catalysed by pyruvate dehydrogenase E2 component (dihydrolipoyllysine-residue acetyltransferase): aceF (GWK36_08090).
* Alternative to steps 1-3: Pyruvate => Acetyl-CoA. Pyruvate + CoA + NAD+ <=> Acetyl-CoA + CO2 + NADH + H+ (R00209, EC 1.2.1.104). Catalysed by pyruvate dehydrogenase E1 component: aceE; dihydrolipoyl dehydrogenase: lpdA (GWK36_08095); pyruvate dehydrogenase E2 component (dihydrolipoyllysine-residue acetyltransferase): aceF. Alternatively: 2 Reduced ferredoxin + Acetyl-CoA + CO2 + 2 H+ <=> 2 Oxidized ferredoxin + Pyruvate + CoA (R01196, EC 1.2.7.1). Catalysed by pyruvate-ferredoxin/flavodoxin oxidoreductase: nifJ (GWK36_01245), GWK36_11160. Alternatively: Pyruvate + CoA + Oxidized flavodoxin <=> Acetyl-CoA + CO2 + Reduced flavodoxin (R10866, EC 1.2.8.1). Catalysed by pyruvate-ferredoxin/flavodoxin oxidoreductase: nifJ, GWK36_11160.
Step 4: Enzyme N6-(dihydrolipoyl)lysine <=> Enzyme N6-(lipoyl)lysine. Enzyme N6-(dihydrolipoyl)lysine + NAD+ <=> Enzyme N6-(lipoyl)lysine + NADH + H+ (R07618, EC 1.8.1.4). Catalysed by dihydrolipoyl dehydrogenase: lpdA.

Reaction sequence 2
Step 1: Octanoyl-[acp] => [Lipoyl-carrier protein E2]-N6-octanoyl-L-lysine. Octanoyl-[acp] + Lipoyl-carrier protein E2 <=> [Lipoyl-carrier protein E2]-N6-octanoyl-L-lysine + Acyl-carrier protein (R12427, EC 2.3.1.181). Catalysed by lipoyl(octanoyl) transferase: lipB (GWK36_01725).
Step 2: [Lipoyl-carrier protein E2]-N6-octanoyl-L-lysine => Enzyme N6-(dihydrolipoyl)lysine. [Lipoyl-carrier protein E2]-N6-octanoyl-L-lysine + [Fe-S] cluster scaffold protein carrying a [4Fe-4S]2+ cluster + 2 S-Adenosyl-L-methionine + 2 Reduced [2Fe-2S] ferredoxin + 8 H+ <=> Enzyme N6-(dihydrolipoyl)lysine + [Fe-S] cluster scaffold protein + 2 Hydrogen sulfide + 4 Fe2+ + 2 L-Methionine + 2 5'-Deoxyadenosine + 2 Oxidized [2Fe-2S] ferredoxin (R12423, EC 2.8.1.8). Catalysed by lipoyl synthase: lipA (GWK36_12585).
Step 3: From the substrate of step 1: Octanoyl-[acp] => [Glycine cleavage system H]-N6-octanoyl-L-lysine. Octanoyl-[acp] + Glycine cleavage system H <=> [Glycine cleavage system H]-N6-octanoyl-L-lysine + Acyl-carrier protein (R12428, EC 2.3.1.181). Catalysed by lipoyl(octanoyl) transferase: lipB.
Step 4: [Glycine cleavage system H]-N6-octanoyl-L-lysine => Dihydrolipoylprotein. [Glycine cleavage system H]-N6-octanoyl-L-lysine + [Fe-S] cluster scaffold protein carrying a [4Fe-4S]2+ cluster + 2 S-Adenosyl-L-methionine + 2 Reduced [2Fe-2S] ferredoxin + 8 H+ <=> Dihydrolipoylprotein + [Fe-S] cluster scaffold protein + 2 Hydrogen sulfide + 4 Fe2+ + 2 L-Methionine + 2 5'-Deoxyadenosine + 2 Oxidized [2Fe-2S] ferredoxin (R12424, EC 2.8.1.8). Catalysed by lipoyl synthase: lipA.

Reaction sequence 3
Step 1: Glycine + Lipoylprotein <=> [Protein]-S8-aminomethyldihydrolipoyllysine + CO2 (R03425, EC 1.4.4.2). Catalysed by glycine cleavage system P protein (glycine dehydrogenase) subunit 1: GWK36_05645; glycine cleavage system P protein (glycine dehydrogenase) subunit 2: GWK36_05640.
Step 2: [Protein]-S8-aminomethyldihydrolipoyllysine + Tetrahydrofolate <=> Dihydrolipoylprotein + 5,10-Methylenetetrahydrofolate + Ammonia (R04125, EC 2.1.2.10). Catalysed by glycine cleavage system T protein (aminomethyltransferase): gcvT (GWK36_05655).
Step 3: Dihydrolipoylprotein <=> Lipoylprotein. Dihydrolipoylprotein + NAD+ <=> Lipoylprotein + NADH + H+ (R03815, EC 1.8.1.4). Catalysed by dihydrolipoyl dehydrogenase: lpdA.
Step 4: From the substrate of step 2: Glycine + Tetrahydrofolate => Ammonia + 5,10-Methylenetetrahydrofolate. Glycine + Tetrahydrofolate + NAD+ <=> 5,10-Methylenetetrahydrofolate + Ammonia + CO2 + NADH + H+ (R01221, EC 1.4.1.27). Catalysed by glycine cleavage system P protein (glycine dehydrogenase) subunit 1: GWK36_05645; glycine cleavage system P protein (glycine dehydrogenase) subunit 2: GWK36_05640; dihydrolipoyl dehydrogenase: lpdA; glycine cleavage system T protein (aminomethyltransferase): gcvT; glycine cleavage system H protein: gcvH (GWK36_05650).

Further reactions
* 2-Oxoglutarate + Thiamin diphosphate => 3-Carboxy-1-hydroxypropyl-ThPP. 2-Oxoglutarate + Thiamin diphosphate <=> 3-Carboxy-1-hydroxypropyl-ThPP + CO2 (R00621, EC 1.2.4.2). Catalysed by 2-oxoglutarate dehydrogenase E1 component: GWK36_03725.
* 3-Carboxy-1-hydroxypropyl-ThPP + Enzyme N6-(lipoyl)lysine <=> [Dihydrolipoyllysine-residue succinyltransferase] S-succinyldihydrolipoyllysine + Thiamin diphosphate (R03316, EC 1.2.4.2). Catalysed by 2-oxoglutarate dehydrogenase E1 component: GWK36_03725.
* [Dihydrolipoyllysine-residue succinyltransferase] S-glutaryldihydrolipoyllysine => Enzyme N6-(dihydrolipoyl)lysine + Glutaryl-CoA. Glutaryl-CoA + Enzyme N6-(dihydrolipoyl)lysine <=> CoA + [Dihydrolipoyllysine-residue succinyltransferase] S-glutaryldihydrolipoyllysine (R02571, EC 2.3.1.61). Catalysed by 2-oxoglutarate dehydrogenase E2 component (dihydrolipoamide succinyltransferase): odhB (GWK36_03720).
* [Dihydrolipoyllysine-residue succinyltransferase] S-succinyldihydrolipoyllysine => Succinyl-CoA + Enzyme N6-(dihydrolipoyl)lysine. Succinyl-CoA + Enzyme N6-(dihydrolipoyl)lysine <=> CoA + [Dihydrolipoyllysine-residue succinyltransferase] S-succinyldihydrolipoyllysine (R02570, EC 2.3.1.61). Catalysed by 2-oxoglutarate dehydrogenase E2 component (dihydrolipoamide succinyltransferase): odhB.

The pathway described above: Lipoic acid metabolism - Caldichromatium japonicum
KEGG pathway cjap00785
Class: Metabolism > Metabolism of cofactors and vitamins

Modules complete in this genome
* Glycine cleavage system (M00621)
* Pyruvate oxidation, pyruvate => acetyl-CoA (M00307)
* Lipoic acid biosynthesis, plants and bacteria, octanoyl-ACP => dihydrolipoyl-E2/H (M00881)
